GDP-L-fucose biosynthesis via de novo pathway in Seriola lalandi dorsalis

Class: Nucleotide-sugar biosynthesis. Proteins placed by automatic annotation (unreviewed entries).

Sub-pathway: GDP-L-fucose from GDP-alpha-D-mannose
Step 1 of 2: GDP-mannose 4,6-dehydratase (EC 4.2.1.47). Genes: ENSSLDG00000015151.1 (A0A3B4XMH6)
  GDP-alpha-D-mannose = GDP-4-dehydro-alpha-D-rhamnose + H2O [RHEA:23820]

Not placed at a step:
Other members. Genes: ENSSLDG00000008192.1 (A0A3B4X3Q0)
